16bestgem Ectocarpus fasciculatus MALE: L-glutamine biosynthesis III
Organism: Ectocarpus fasciculatus
6 reactions and 16 genes.

reaction | equation | compartment | EC | gene rule | PMID
IDH (ambiguous) | D-threo-isocitrate + NADP+ ⇌ 2-oxoglutarate + CO2 + NADPH | cytosol | - | E_fasciculatus_M_contig413_12783_1 | -
L-glutamate:ferredoxin oxidoreductase (transaminating) | 2-oxoglutarate + L-glutamine + 2 a reduced ferredoxin [iron-sulfur] cluster + 2 H+ → 2 L-glutamate + 2 an oxidized ferredoxin [iron-sulfur] cluster | cytosol | - | (E_fasciculatus_M_contig267_8908_1) or (E_fasciculatus_M_contig31_10522_1 and E_fasciculatus_M_contig31_10523_1) or (E_fasciculatus_M_contig18_5397_1) or (E_fasciculatus_M_contig31_10522_1) or (E_fasciculatus_M_contig31_10523_1) or (E_fasciculatus_M_contig4_12456_1) | -
Beta-ketoglutaric-isocitric carboxylase | D-threo-isocitrate + NAD+ → 2-oxoglutarate + CO2 + NADH | cytosol | - | (E_fasciculatus_M_contig248_8222_1) or (E_fasciculatus_M_contig266_8895_1) or (E_fasciculatus_M_contig266_8895_1 and E_fasciculatus_M_contig266_8896_1) or (E_fasciculatus_M_contig266_8896_1) or (E_fasciculatus_M_contig203_6755_1) | -
ATP:pyruvate,orthophosphate phosphotransferase | pyruvate + phosphate + ATP ⇌ H+ + phosphoenolpyruvate + AMP + diphosphate | cytosol | - | (E_fasciculatus_M_contig30_10126_1 and E_fasciculatus_M_contig271_9085_1) or (E_fasciculatus_M_contig271_9085_1) or (E_fasciculatus_M_contig30_10126_1) | -
phosphoenolpyruvate carboxylase | phosphoenolpyruvate + hydrogencarbonate → phosphate + oxaloacetate | cytosol | - | (E_fasciculatus_M_contig67_16245_1) or (E_fasciculatus_M_contig197_6187_1) | -
Citrate oxaloacetate-lyase ((pro-3S)-CH2COO- -> acetyl-CoA) | acetyl-CoA + H2O + oxaloacetate → citrate + CoA + H+ | cytosol | - | (E_fasciculatus_M_contig202_6720_1) or (E_fasciculatus_M_contig137_3091_1) | -